Betaine biosynthesis via choline pathway in Fusarium kuroshium

Class: Amine and polyamine biosynthesis. Proteins placed by automatic annotation (unreviewed entries).

Sub-pathway: betaine aldehyde from choline (monooxygenase route)
Step 1 of 1: choline monooxygenase (EC 1.14.15.7). Genes: CDV36_014025 (A0A3M2RJ19), CDV36_013277 (A0A3M2RQK8), CDV36_011600 (A0A3M2RV80), CDV36_009954 (A0A3M2RYN1), CDV36_006889 (A0A3M2S7E9), CDV36_005691 (A0A3M2SAV5), CDV36_000017 (A0A3M2SRV1)
  choline + 2 reduced [2Fe-2S]-[ferredoxin] + O2 + 2 H(+) = betaine aldehyde hydrate + 2 oxidized [2Fe-2S]-[ferredoxin] + H2O [RHEA:17769]
